Pathway: Cysteine and methionine metabolism - Anoplophora glabripennis (Asian longhorned beetle)
KEGG pathway agb00270
Organism: Anoplophora glabripennis (Asian longhorned beetle) (Eukaryotes > Animals > Insects > Coleoptera)
Projected from a reference pathway through KEGG orthologs, so not all of it need apply to this organism.
Class: Metabolism > Amino acid metabolism

[Methionine degradation (module M00035, complete in this genome)]
(1) L-Methionine => S-Adenosyl-L-methionine. Orthophosphate + Diphosphate + S-Adenosyl-L-methionine <=> ATP + L-Methionine + H2O (R00177, EC 2.5.1.6). Catalysed by S-adenosylmethionine synthetase: 108911966.
(2) S-Adenosyl-L-methionine => S-Adenosyl-L-homocysteine. S-Adenosyl-L-methionine + DNA cytosine <=> S-Adenosyl-L-homocysteine + 5-Methylcytosine in DNA (R04858, EC 2.1.1.37). Catalysed by DNA (cytosine-5)-methyltransferase 1: 108905187, 108912789.
(3) S-Adenosyl-L-homocysteine => L-Homocysteine. S-Adenosyl-L-homocysteine + H2O <=> Adenosine + L-Homocysteine (R00192, EC 3.13.2.1). Catalysed by adenosylhomocysteinase: 108907212, 108917052.
(4) L-Serine + L-Homocysteine => L-Cystathionine. L-Serine + L-Homocysteine <=> L-Cystathionine + H2O (R01290, EC 4.2.1.22). Catalysed by cystathionine beta-synthase: 108905110.

[Methionine salvage pathway (module M00034, partly present)]
(1) L-Methionine => S-Adenosyl-L-methionine. Reaction R00177 (108911966), as in step 1 of module M00035.
(2) S-Adenosyl-L-methionine => S-Adenosylmethioninamine. S-Adenosyl-L-methionine + H+ <=> S-Adenosylmethioninamine + CO2 (R00178, EC 4.1.1.50). Catalysed by S-adenosylmethionine decarboxylase: 108915090.
(3) S-Adenosylmethioninamine => 5'-Methylthioadenosine. S-Adenosylmethioninamine + Putrescine <=> 5'-Methylthioadenosine + Spermidine (R01920, EC 2.5.1.16). Catalysed by spermidine synthase: 108914442.
(4) 5'-Methylthioadenosine => 5-Methylthio-D-ribose. Reaction R01401. No gene is listed for this step.
(5) 5-Methylthio-D-ribose => S-Methyl-5-thio-D-ribose 1-phosphate. Reaction R04143. No gene is listed for this step.
  Alternative to steps 4-5: 5'-Methylthioadenosine => S-Methyl-5-thio-D-ribose 1-phosphate. 5'-Methylthioadenosine + Orthophosphate <=> Adenine + S-Methyl-5-thio-D-ribose 1-phosphate (R01402, EC 2.4.2.28). Catalysed by 5'-methylthioadenosine phosphorylase: 108912466, 108915155.
(6) S-Methyl-5-thio-D-ribose 1-phosphate <=> S-Methyl-5-thio-D-ribulose 1-phosphate (R04420, EC 5.3.1.23). Catalysed by methylthioribose-1-phosphate isomerase: 108914328.
(7) S-Methyl-5-thio-D-ribulose 1-phosphate => 2,3-Diketo-5-methylthiopentyl-1-phosphate. S-Methyl-5-thio-D-ribulose 1-phosphate <=> 2,3-Diketo-5-methylthiopentyl-1-phosphate + H2O (R07392, EC 4.2.1.109). Catalysed by methylthioribulose-1-phosphate dehydratase: 108909661.
(8) 2,3-Diketo-5-methylthiopentyl-1-phosphate => 2-Hydroxy-3-keto-5-methylthiopentenyl-1-phosphate. Reaction R07393. No gene is listed for this step.
(9) 2-Hydroxy-3-keto-5-methylthiopentenyl-1-phosphate => 1,2-Dihydroxy-5-(methylthio)pent-1-en-3-one. Reaction R07394. No gene is listed for this step.
(10) 1,2-Dihydroxy-5-(methylthio)pent-1-en-3-one => 4-Methylthio-2-oxobutanoic acid. 1,2-Dihydroxy-5-(methylthio)pent-1-en-3-one + Oxygen <=> 4-Methylthio-2-oxobutanoic acid + Formate (R07364, EC 1.13.11.54). Catalysed by 1,2-dihydroxy-3-keto-5-methylthiopentene dioxygenase: 108909574, 108909577.
(11) 4-Methylthio-2-oxobutanoic acid => L-Methionine. 4-Methylthio-2-oxobutanoic acid + L-Glutamate <=> L-Methionine + 2-Oxoglutarate (R07396, EC 2.6.1.5). Catalysed by tyrosine aminotransferase: 108912774.

[Further reactions]
  L-Cystathionine => L-Homocysteine. L-Cystathionine + H2O <=> L-Homocysteine + Ammonia + Pyruvate (R01286, EC 4.4.1.13). Catalysed by kynurenine---oxoglutarate transaminase / cysteine-S-conjugate beta-lyase / glutamine---phenylpyruvate transaminase: 108914763, 108914953.
  L-Cystathionine <=> L-Cysteine. L-Cystathionine + H2O <=> L-Cysteine + Ammonia + 2-Oxobutanoate (R01001, EC 4.4.1.1). Catalysed by cystathionine gamma-lyase: 108911351, 108911352, 108911357.
  S-Adenosyl-L-methionine => S-Adenosyl-L-homocysteine. S-Adenosyl-L-methionine + Glycine <=> S-Adenosyl-L-homocysteine + Sarcosine (R00367, EC 2.1.1.20). Catalysed by glycine N-methyltransferase: 108910330.
  S-Adenosylmethioninamine => 5'-Methylthioadenosine. S-Adenosylmethioninamine + Spermidine <=> 5'-Methylthioadenosine + Spermine (R02869, EC 2.5.1.22). Catalysed by spermine synthase: 108908009.
  1,2-Dihydroxy-5-(methylthio)pent-1-en-3-one => 3-(Methylthio)propanoate. 1,2-Dihydroxy-5-(methylthio)pent-1-en-3-one + Oxygen <=> 3-(Methylthio)propanoate + Formate + CO (R07363, EC 1.13.11.53). Catalysed by 1,2-dihydroxy-3-keto-5-methylthiopentene dioxygenase: 108909574, 108909577.
  L-Homocysteine => L-Methionine. S-Methyl-L-methionine + L-Homocysteine <=> 2 L-Methionine (R11063, EC 2.1.1.10). Catalysed by homocysteine S-methyltransferase: 108916014.
  2-Oxobutanoate <=> (S)-2-Aminobutanoate. (S)-2-Aminobutanoate + 2-Oxoglutarate <=> 2-Oxobutanoate + L-Glutamate (R10991, EC 2.6.1.42). Catalysed by branched-chain amino acid aminotransferase: Bcat (108910150).
  (S)-2-Aminobutanoate => gamma-L-Glutamyl-L-2-aminobutyrate. ATP + L-Glutamate + (S)-2-Aminobutanoate <=> ADP + Orthophosphate + gamma-L-Glutamyl-L-2-aminobutyrate (R10993, EC 6.3.2.2). Catalysed by glutamate---cysteine ligase catalytic subunit: 108904956; glutamate---cysteine ligase regulatory subunit: Gclm (108905949).
  gamma-L-Glutamyl-L-2-aminobutyrate => Ophthalmate. ATP + gamma-L-Glutamyl-L-2-aminobutyrate + Glycine <=> ADP + Orthophosphate + Ophthalmate (R10994, EC 6.3.2.3). Catalysed by glutathione synthase: 108917537.
  2-Oxobutanoate <=> (S)-2-Aminobutanoate. L-Alanine + 2-Oxobutanoate <=> Pyruvate + (S)-2-Aminobutanoate (R10992, EC 2.6.1.44). Catalysed by alanine-glyoxylate transaminase / (R)-3-amino-2-methylpropionate-pyruvate transaminase: 108905228.
  L-Cysteine <=> Pyruvate. L-Cysteine + H2O <=> Hydrogen sulfide + Pyruvate + Ammonia (R00782, EC 4.4.1.1, 4.4.1.13). Catalysed by kynurenine---oxoglutarate transaminase / cysteine-S-conjugate beta-lyase / glutamine---phenylpyruvate transaminase: 108914763, 108914953; cystathionine gamma-lyase: 108911351, 108911352, 108911357.
  L-Cysteine => 3-Sulfino-L-alanine. L-Cysteine + Oxygen <=> 3-Sulfino-L-alanine (R00893, EC 1.13.11.20). Catalysed by cysteine dioxygenase: 108910564.
  3-Sulfino-L-alanine => 3-Sulfinylpyruvate. 3-Sulfino-L-alanine + 2-Oxoglutarate <=> 3-Sulfinylpyruvate + L-Glutamate (R02619, EC 2.6.1.1). Catalysed by aspartate aminotransferase, cytoplasmic: 108903567, 108903574; aspartate aminotransferase, mitochondrial: Got2 (108913971).
  Mercaptopyruvate => 3-Mercaptolactate. 3-Mercaptolactate + NAD+ <=> Mercaptopyruvate + NADH + H+ (R03104, EC 1.1.1.27). Catalysed by L-lactate dehydrogenase: 108908287.
  L-Cysteine <=> Mercaptopyruvate. L-Cysteine + 2-Oxoglutarate <=> Mercaptopyruvate + Glutamate (R00896, EC 2.6.1.1). Catalysed by aspartate aminotransferase, cytoplasmic: 108903567, 108903574; aspartate aminotransferase, mitochondrial: Got2.
  L-Cysteate <=> 3-Sulfopyruvate. L-Cysteate + 2-Oxoglutarate <=> 3-Sulfopyruvate + L-Glutamate (R02433, EC 2.6.1.1). Catalysed by aspartate aminotransferase, cytoplasmic: 108903567, 108903574; aspartate aminotransferase, mitochondrial: Got2.
  L-Cystine => Thiocysteine. L-Cystine + H2O <=> Pyruvate + Ammonia + Thiocysteine (R02408, EC 4.4.1.1, 4.4.1.13). Catalysed by kynurenine---oxoglutarate transaminase / cysteine-S-conjugate beta-lyase / glutamine---phenylpyruvate transaminase: 108914763, 108914953; cystathionine gamma-lyase: 108911351, 108911352, 108911357.
  O-Phospho-L-serine <=> 3-Phosphonooxypyruvate. O-Phospho-L-serine + 2-Oxoglutarate <=> 3-Phosphonooxypyruvate + L-Glutamate (R04173, EC 2.6.1.52). Catalysed by phosphoserine aminotransferase: 108906515.
  3-Phosphonooxypyruvate <=> 3-Phospho-D-glycerate. 3-Phospho-D-glycerate + NAD+ <=> 3-Phosphonooxypyruvate + NADH + H+ (R01513, EC 1.1.1.95). Catalysed by D-3-phosphoglycerate dehydrogenase / 2-oxoglutarate reductase: 108914380.
  (2R)-3-Sulfolactate <=> 3-Sulfopyruvate. (2R)-3-Sulfolactate + NAD+ <=> 3-Sulfopyruvate + NADH + H+ (R07136, EC 1.1.1.37). Catalysed by malate dehydrogenase: Mdh1 (108917464); malate dehydrogenase: 108904227, Mdh2 (108912380), 108914084.

[Modules complete in this genome]
  Methionine degradation (M00035)
  Cysteine biosynthesis, homocysteine + serine => cysteine (M00338)
